Gluconeogenesis in Colletotrichum fructicola Nara gc5

Class: Carbohydrate biosynthesis. Proteins placed by automatic annotation (unreviewed entries).

Member: triose-phosphate isomerase (EC 5.3.1.1). Genes: CGGC5_v006877 (L2G048), tpi-1 (CGGC5_v001544, A0A7J6JQB1)
  D-glyceraldehyde 3-phosphate = dihydroxyacetone phosphate [RHEA:18585]
Member: phosphoenolpyruvate carboxykinase (ATP) (EC 4.1.1.49). Genes: CGGC5_v014846 (A0A7J6ILH7)
  oxaloacetate + ATP = phosphoenolpyruvate + ADP + CO2 [RHEA:18617]
Member: pyruvate carboxylase (EC 6.4.1.1). Genes: pyc (CGGC5_v000434, L2GBK6)
  hydrogencarbonate + pyruvate + ATP = oxaloacetate + ADP + phosphate + H(+) [RHEA:20844]
